Metabolic network bigg_iCN900 of Clostridioides difficile (strain 630) (Peptoclostridium difficile): one group of reactions.

- Pyruvate carboxylase (PC): hydrogencarbonate + ATP + pyruvate => ADP + H(+) + oxaloacetate + phosphate [cytoplasm]. Genes: CD630_00210
- Acetyl-CoA carboxylase (ACCOAC): hydrogencarbonate + acetyl-CoA + ATP => malonyl-CoA + ADP + H(+) + phosphate [cytoplasm]. Genes: CD630_19370 and CD630_19360 and CD630_19380 and CD630_19390

Group: Ligases: forming carbon-carbon bonds (EC 6.4)
